EMBL GEMs Hyphomonas polymorpha PS728: Glutamate metabolism
Organism: Hyphomonas polymorpha PS728
4 reactions and 5 genes.
The model file names no subsystems; reactions are grouped by the subsystem or pathway that their identifiers have in BiGG, VMH, KEGG or MetaCyc, so a group may be only a fragment of its pathway.

1. Glutamine synthetase, EC 6.3.1.2
   ATP + L-Glutamate + Ammonium => ADP + L-Glutamine + H+ + Phosphate  (cytosol)
   Genes: WP_035602257.1

2. Glutaminase, EC 6.3.5.5
   L-Glutamine + H2O => L-Glutamate + Ammonium  (cytosol)
   Genes: WP_051612429.1

3. Glutamate dehydrogenase  NAD, EC 1.4.1.4
   L-Glutamate + H2O + Nicotinamide adenine dinucleotide => 2-Oxoglutarate + H+ + Nicotinamide adenine dinucleotide - reduced + Ammonium  (cytosol)
   Genes: WP_035594947.1

4. Glutamate synthase (NADPH), EC 1.4.1.13
   2-Oxoglutarate + L-Glutamine + H+ + Nicotinamide adenine dinucleotide phosphate - reduced => 2 L-Glutamate + Nicotinamide adenine dinucleotide phosphate  (cytosol)
   Genes: WP_035597715.1 and WP_035597718.1